D-alanine biosynthesis in Nonomuraea muscovyensis

Class: Amino-acid biosynthesis. Proteins placed by automatic annotation (unreviewed entries).

Sub-pathway: D-alanine from L-alanine
Step 1 of 1: alanine racemase (EC 5.1.1.1). Genes: FHU36_007012 (A0A7X0C8D2)
  L-alanine = D-alanine [RHEA:20249]
